Organism: Cardamine hirsuta
Source: MapMan bin assignment (PLAZA 5.0)

Genes assigned to this bin (2):
- CARHR203410
- CARHR290530

MapMan bin: RNA biosynthesis > DNA-dependent RNA polymerase (Pol) complexes > Pol I-V shared regulatory components > subunit 4
Identifier: 15.1.6.2
Parent bin: RNA biosynthesis > DNA-dependent RNA polymerase (Pol) complexes > Pol I-V shared regulatory components
